Isopentenyl diphosphate biosynthesis via DXP pathway in Exiguobacterium artemiae 255-15

Class: Isoprenoid biosynthesis. Proteins placed by automatic annotation (unreviewed entries).

Sub-pathway: isopentenyl diphosphate from 1-deoxy-D-xylulose 5-phosphate
Step 2 of 6: 2-C-methyl-D-erythritol 4-phosphate cytidylyltransferase (EC 2.7.7.60). Genes: ispD (Exig_0071, B1YGS5)
  2-C-methyl-D-erythritol 4-phosphate + CTP + H(+) = 4-CDP-2-C-methyl-D-erythritol + diphosphate [RHEA:13429]
Step 4 of 6: 2-C-methyl-D-erythritol 2,4-cyclodiphosphate synthase (EC 4.6.1.12). Genes: ispF (Exig_0072, B1YGS6)
  4-CDP-2-C-methyl-D-erythritol 2-phosphate = 2-C-methyl-D-erythritol 2,4-cyclic diphosphate + CMP [RHEA:23864]
